Organism: Flavobacterium aquicola. Proteins placed by automatic annotation (unreviewed entries).

Sub-pathway: heme A from heme O
Step 1 of 1: heme a synthase (EC 1.17.99.9). Genes: ctaA (C8P67_102384, A0A3E0ES97)
  Fe(II)-heme o + 2 A + H2O = Fe(II)-heme a + 2 AH2 [RHEA:63388]

Pathway: heme A biosynthesis (porphyrin-containing compound metabolism) in Flavobacterium aquicola.
